Organism: Zea mays
Source: MapMan bin assignment (PLAZA 5.0)

Genes assigned to this bin (2):
- LOC100285961 (uncharacterized LOC100285961)
- LOC103654781 (T-complex protein 1 subunit gamma)

MapMan bin: Cytoskeleton organisation > actin and tubulin folding > CCT chaperonin folding complex > subunit gamma (CCT3)
Identifier: 20.3.1.3
Parent bin: Cytoskeleton organisation > actin and tubulin folding > CCT chaperonin folding complex
